Phenylalanine, tyrosine and tryptophan biosynthesis - Geobacter sp. M21
KEGG pathway gem00400
Organism: Geobacter sp. M21 (Prokaryotes > Bacteria > Thermodesulfobacteriota > Geobacter)
Derived from the reference map by orthology, which does not show that the pathway is active here.
Class: Metabolism > Amino acid metabolism

Shikimate pathway, phosphoenolpyruvate + erythrose-4P => chorismate (module M00022, complete in this genome):
Step 1: Phosphoenolpyruvate + D-Erythrose 4-phosphate => 2-Dehydro-3-deoxy-D-arabino-heptonate 7-phosphate. Phosphoenolpyruvate + D-Erythrose 4-phosphate + H2O <=> 2-Dehydro-3-deoxy-D-arabino-heptonate 7-phosphate + Orthophosphate (R01826, EC 2.5.1.54). Catalysed by 3-deoxy-7-phosphoheptulonate synthase: GM21_1517, GM21_2255; 3-deoxy-7-phosphoheptulonate synthase: GM21_3615.
Step 2: 2-Dehydro-3-deoxy-D-arabino-heptonate 7-phosphate => 3-Dehydroquinate. 2-Dehydro-3-deoxy-D-arabino-heptonate 7-phosphate <=> 3-Dehydroquinate + Orthophosphate (R03083, EC 4.2.3.4). Catalysed by 3-dehydroquinate synthase: GM21_2434, GM21_2660.
Step 3: 3-Dehydroquinate <=> 3-Dehydroshikimate. 3-Dehydroquinate <=> 3-Dehydroshikimate + H2O (R03084, EC 4.2.1.10). Catalysed by 3-dehydroquinate dehydratase II: GM21_2657.
Step 4: 3-Dehydroshikimate <=> Shikimate. Shikimate + NADP+ <=> 3-Dehydroshikimate + NADPH + H+ (R02413, EC 1.1.1.25). Catalysed by shikimate dehydrogenase: GM21_1630.
Step 5: Shikimate => Shikimate 3-phosphate. ATP + Shikimate <=> ADP + Shikimate 3-phosphate (R02412, EC 2.7.1.71). Catalysed by shikimate kinase: GM21_0183, GM21_2661.
Step 6: Shikimate 3-phosphate <=> 5-O-(1-Carboxyvinyl)-3-phosphoshikimate. Phosphoenolpyruvate + Shikimate 3-phosphate <=> Orthophosphate + 5-O-(1-Carboxyvinyl)-3-phosphoshikimate (R03460, EC 2.5.1.19). Catalysed by 3-phosphoshikimate 1-carboxyvinyltransferase: GM21_0992.
Step 7: 5-O-(1-Carboxyvinyl)-3-phosphoshikimate => Chorismate. 5-O-(1-Carboxyvinyl)-3-phosphoshikimate <=> Chorismate + Orthophosphate (R01714, EC 4.2.3.5). Catalysed by chorismate synthase: GM21_2662, GM21_3438.

Tryptophan biosynthesis, chorismate => tryptophan (module M00023, complete in this genome):
Step 1: Chorismate => Anthranilate. Chorismate + Ammonia <=> Anthranilate + Pyruvate + H2O (R00985, EC 4.1.3.27). Catalysed by anthranilate synthase component I: GM21_1804; anthranilate synthase component II: GM21_2261. Alternatively: Chorismate + L-Glutamine <=> Anthranilate + Pyruvate + L-Glutamate (R00986, EC 4.1.3.27). Catalysed by anthranilate synthase component I: GM21_1804; anthranilate synthase component II: GM21_2261.
Step 2: Anthranilate <=> N-(5-Phospho-D-ribosyl)anthranilate. N-(5-Phospho-D-ribosyl)anthranilate + Diphosphate <=> Anthranilate + 5-Phospho-alpha-D-ribose 1-diphosphate (R01073, EC 2.4.2.18). Catalysed by anthranilate phosphoribosyltransferase: GM21_2260.
Step 3: N-(5-Phospho-D-ribosyl)anthranilate <=> 1-(2-Carboxyphenylamino)-1-deoxy-D-ribulose 5-phosphate (R03509, EC 5.3.1.24). Catalysed by phosphoribosylanthranilate isomerase: GM21_2257.
Step 4: 1-(2-Carboxyphenylamino)-1-deoxy-D-ribulose 5-phosphate <=> Indoleglycerol phosphate. 1-(2-Carboxyphenylamino)-1-deoxy-D-ribulose 5-phosphate <=> Indoleglycerol phosphate + CO2 + H2O (R03508, EC 4.1.1.48). Catalysed by indole-3-glycerol phosphate synthase: GM21_2259.
Step 5: Indoleglycerol phosphate <=> L-Tryptophan. L-Serine + Indoleglycerol phosphate <=> L-Tryptophan + D-Glyceraldehyde 3-phosphate + H2O (R02722, EC 4.2.1.20). Catalysed by tryptophan synthase alpha chain: GM21_0895; tryptophan synthase beta chain: GM21_0925; tryptophan synthase beta chain: GM21_2258.

Phenylalanine biosynthesis, chorismate => phenylpyruvate => phenylalanine (module M00024, partly present):
Step 1: Chorismate <=> Prephenate (R01715, EC 5.4.99.5). Catalysed by chorismate mutase: GM21_2335; chorismate mutase / prephenate dehydratase: GM21_0990.
Step 2: Prephenate => Phenylpyruvate. Prephenate <=> Phenylpyruvate + H2O + CO2 (R01373, EC 4.2.1.51). Catalysed by chorismate mutase / prephenate dehydratase: GM21_0990.
Step 3: Phenylpyruvate <=> L-Phenylalanine. L-Phenylalanine + 2-Oxoglutarate <=> Phenylpyruvate + L-Glutamate (R00694, EC 2.6.1.1, 2.6.1.9). Catalysed by histidinol-phosphate aminotransferase: GM21_0220; aspartate aminotransferase: GM21_0961.

Tyrosine biosynthesis, chorismate => HPP => tyrosine (module M00025, partly present):
Step 1: Chorismate <=> Prephenate. Reaction R01715 (GM21_2335, GM21_0990), as in step 1 of module M00024.
Step 2: Prephenate <=> 3-(4-Hydroxyphenyl)pyruvate. Prephenate + NAD+ <=> 3-(4-Hydroxyphenyl)pyruvate + CO2 + NADH + H+ (R01728, EC 1.3.1.12). Catalysed by prephenate dehydrogenase: GM21_0991.
Step 3: 3-(4-Hydroxyphenyl)pyruvate <=> L-Tyrosine. L-Tyrosine + 2-Oxoglutarate <=> 3-(4-Hydroxyphenyl)pyruvate + L-Glutamate (R00734, EC 2.6.1.1, 2.6.1.9). Catalysed by histidinol-phosphate aminotransferase: GM21_0220; aspartate aminotransferase: GM21_0961.

Further reactions:
- L-Arogenate => L-Phenylalanine. L-Arogenate <=> L-Phenylalanine + H2O + CO2 (R00691, EC 4.2.1.51). Catalysed by chorismate mutase / prephenate dehydratase: GM21_0990.
- Indoleglycerol phosphate <=> Indole. Indoleglycerol phosphate <=> Indole + D-Glyceraldehyde 3-phosphate (R02340, EC 4.2.1.20). Catalysed by tryptophan synthase alpha chain: GM21_0895; tryptophan synthase beta chain: GM21_0925; tryptophan synthase beta chain: GM21_2258.
- Indole => L-Tryptophan. L-Serine + Indole <=> L-Tryptophan + H2O (R00674, EC 4.2.1.20). Catalysed by tryptophan synthase alpha chain: GM21_0895; tryptophan synthase beta chain: GM21_0925; tryptophan synthase beta chain: GM21_2258.

Modules complete in this genome:
- Shikimate pathway, phosphoenolpyruvate + erythrose-4P => chorismate (M00022)
- Tryptophan biosynthesis, chorismate => tryptophan (M00023)
